Dimethylallyl diphosphate biosynthesis in Prodigiosinella confusarubida

Class: Isoprenoid biosynthesis. Proteins placed by automatic annotation (unreviewed entries).

Sub-pathway: dimethylallyl diphosphate from (2E)-4-hydroxy-3-methylbutenyl diphosphate
Step 1 of 1: 4-hydroxy-3-methylbut-2-enyl diphosphate reductase (EC 1.17.7.4). Genes: ispH (Ser39006_005895, A0A2I5T499)
  isopentenyl diphosphate + 2 oxidized [2Fe-2S]-[ferredoxin] + H2O = (2E)-4-hydroxy-3-methylbut-2-enyl diphosphate + 2 reduced [2Fe-2S]-[ferredoxin] + 2 H(+) [RHEA:24488]
  dimethylallyl diphosphate + 2 oxidized [2Fe-2S]-[ferredoxin] + H2O = (2E)-4-hydroxy-3-methylbut-2-enyl diphosphate + 2 reduced [2Fe-2S]-[ferredoxin] + 2 H(+) [RHEA:24825]

Sub-pathway: dimethylallyl diphosphate from isopentenyl diphosphate
Step 1 of 1: isopentenyl-diphosphate Delta-isomerase (EC 5.3.3.2). Genes: idi (Ser39006_020455, A0A2I5TBM5)
  isopentenyl diphosphate = dimethylallyl diphosphate [RHEA:23284]
